One subsystem of Gut microbiome atlas model msp_0480, a genome-scale metabolic model of unclassified Lachnospiraceae (metagenomic species pangenome msp_0480): 5 reactions.
The model file names no subsystems; reactions are grouped by the subsystem or pathway that their identifiers have in BiGG, VMH, KEGG or MetaCyc, so a group may be only a fragment of its pathway.

1. pyrimidine phosphatase, EC 3.1.3.-
   H2O + 5-Amino-6--5-phosphoribitylaminouracil -> Phosphate + H+ + 4--1-D-Ribitylamino-5-aminouracil  (cytosol)

2. FAD nucleotidohydrolase, EC 3.6.1.9, 3.6.1.18
   AMP + FMN -> H2O + FAD  (cytosol)

3. ATP:FMN adenylyltransferase, EC 2.7.7.2
   ATP + FMN -> PPi + FAD  (cytosol)

4. Riboflavin-5-phosphate phosphohydrolase (acid optimum), EC 3.1.3.2
   H2O + FMN -> Phosphate + H+ + Riboflavin  (cytosol)

5. ATP:riboflavin 5'-phosphotransferase, EC 2.7.1.26
   ATP + Riboflavin -> ADP + FMN  (cytosol)

Subsystem: Riboflavin metabolism